# Glycine, serine and threonine metabolism - Mycoplasma mobile
KEGG pathway mmo00260
Organism: Mycoplasma mobile (Prokaryotes > Bacteria > Mycoplasmatota > Mesomycoplasma)
Derived from the reference map by orthology, which does not show that the pathway is active here.
Class: Metabolism > Amino acid metabolism

Serine is derived from 3-phospho-D-glycerate, an intermediate of glycolysis, and glycine is derived from serine. Threonine is an essential amino acid, which animals cannot synthesize. In bacteria and plants, threonine is derived from aspartate.

## Reactions
* Glycine <=> L-Serine. 5,10-Methylenetetrahydrofolate + Glycine + H2O <=> Tetrahydrofolate + L-Serine (R00945, EC 2.1.2.1). Catalysed by glycine hydroxymethyltransferase: glyA (MMOB4710).
* Dihydrolipoylprotein => Lipoylprotein. Dihydrolipoylprotein + NAD+ <=> Lipoylprotein + NADH + H+ (R03815, EC 1.8.1.4). Catalysed by dihydrolipoyl dehydrogenase: pdhD (MMOB5800).
* Glycine <=> L-2-Amino-3-oxobutanoic acid. Acetyl-CoA + Glycine <=> CoA + L-2-Amino-3-oxobutanoic acid (R00371, EC 2.3.1.29). Catalysed by glycine C-acetyltransferase: bioF (MMOB5780).
* 2-Phospho-D-glycerate <=> 3-Phospho-D-glycerate (R01518, EC 5.4.2.12). Catalysed by 2,3-bisphosphoglycerate-independent phosphoglycerate mutase: pgm (MMOB3310).
